Peptidoglycan biosynthesis - Phnomibacter ginsenosidimutans
KEGG pathway fls00550
Organism: Phnomibacter ginsenosidimutans (Prokaryotes > Bacteria > Bacteroidota > Phnomibacter)
Derived from the reference map by orthology, which does not show that the pathway is active here.
Only part of this genome's gene assignments is listed here.
Class: Metabolism > Glycan biosynthesis and metabolism

[Reactions]
  UDP-N-acetyl-alpha-D-glucosamine => UDP-N-acetyl-3-(1-carboxyvinyl)-D-glucosamine. Phosphoenolpyruvate + UDP-N-acetyl-alpha-D-glucosamine <=> UDP-N-acetyl-3-(1-carboxyvinyl)-D-glucosamine + Orthophosphate (R00660, EC 2.5.1.7). Catalysed by UDP-N-acetylglucosamine 1-carboxyvinyltransferase: murA (GLV81_17245).
  UDP-N-acetyl-3-(1-carboxyvinyl)-D-glucosamine => UDP-N-acetylmuramate. UDP-N-acetylmuramate + NAD+ <=> UDP-N-acetyl-3-(1-carboxyvinyl)-D-glucosamine + NADH + H+ (R03191, EC 1.3.1.98). Catalysed by UDP-N-acetylmuramate dehydrogenase: murB (GLV81_11305).
  UDP-N-acetylmuramate => UDP-N-acetylmuramoyl-L-alanine. ATP + UDP-N-acetylmuramate + L-Alanine <=> ADP + Orthophosphate + UDP-N-acetylmuramoyl-L-alanine (R03193, EC 6.3.2.8). Catalysed by UDP-N-acetylmuramate--alanine ligase: GLV81_14845.
  UDP-N-acetylmuramoyl-L-alanyl-gamma-D-glutamyl-L-lysine + D-Alanyl-D-alanine => UDPMurNAc(oyl-L-Ala-D-gamma-Glu-L-Lys-D-Ala-D-Ala). ATP + UDP-N-acetylmuramoyl-L-alanyl-gamma-D-glutamyl-L-lysine + D-Alanyl-D-alanine <=> ADP + Orthophosphate + UDPMurNAc(oyl-L-Ala-D-gamma-Glu-L-Lys-D-Ala-D-Ala) (R04573, EC 6.3.2.10). Catalysed by Alr-MurF fusion protein: GLV81_14960; UDP-N-acetylmuramoyl-tripeptide--D-alanyl-D-alanine ligase: murF (GLV81_09365).
  UDPMurNAc(oyl-L-Ala-D-gamma-Glu-L-Lys-D-Ala-D-Ala) + di-trans,poly-cis-Undecaprenyl phosphate => MurAc(oyl-L-Ala-D-gamma-Glu-L-Lys-D-Ala-D-Ala)-diphospho-undecaprenol. UDPMurNAc(oyl-L-Ala-D-gamma-Glu-L-Lys-D-Ala-D-Ala) + di-trans,poly-cis-Undecaprenyl phosphate <=> UMP + MurAc(oyl-L-Ala-D-gamma-Glu-L-Lys-D-Ala-D-Ala)-diphospho-undecaprenol (R05629, EC 2.7.8.13). Catalysed by phospho-N-acetylmuramoyl-pentapeptide-transferase: GLV81_14865.
  MurAc(oyl-L-Ala-D-gamma-Glu-L-Lys-D-Ala-D-Ala)-diphospho-undecaprenol => Undecaprenyl-diphospho-N-acetylmuramoyl-(N-acetylglucosamine)-L-alanyl-gamma-D-glutamyl-L-lysyl-D-alanyl-D-alanine. MurAc(oyl-L-Ala-D-gamma-Glu-L-Lys-D-Ala-D-Ala)-diphospho-undecaprenol + UDP-N-acetyl-alpha-D-glucosamine <=> Undecaprenyl-diphospho-N-acetylmuramoyl-(N-acetylglucosamine)-L-alanyl-gamma-D-glutamyl-L-lysyl-D-alanyl-D-alanine + UDP (R05662, EC 2.4.1.227). Catalysed by UDP-N-acetylglucosamine--N-acetylmuramyl-(pentapeptide) pyrophosphoryl-undecaprenol N-acetylglucosamine transferase: murG (GLV81_14850).
  UDP-N-acetylmuramoyl-L-alanyl-D-glutamate => UDP-N-acetylmuramoyl-L-alanyl-gamma-D-glutamyl-meso-2,6-diaminopimelate. ATP + UDP-N-acetylmuramoyl-L-alanyl-D-glutamate + meso-2,6-Diaminoheptanedioate <=> ADP + Orthophosphate + UDP-N-acetylmuramoyl-L-alanyl-gamma-D-glutamyl-meso-2,6-diaminopimelate (R02788, EC 6.3.2.13). Catalysed by UDP-N-acetylmuramoyl-L-alanyl-D-glutamate--2,6-diaminopimelate ligase: GLV81_14870.
  UDP-N-acetylmuramoyl-L-alanyl-gamma-D-glutamyl-meso-2,6-diaminopimelate + D-Alanyl-D-alanine => UDP-N-acetylmuramoyl-L-alanyl-D-glutamyl-6-carboxy-L-lysyl-D-alanyl-D-alanine. ATP + UDP-N-acetylmuramoyl-L-alanyl-gamma-D-glutamyl-meso-2,6-diaminopimelate + D-Alanyl-D-alanine <=> ADP + Orthophosphate + UDP-N-acetylmuramoyl-L-alanyl-D-glutamyl-6-carboxy-L-lysyl-D-alanyl-D-alanine (R04617, EC 6.3.2.10). Catalysed by Alr-MurF fusion protein: GLV81_14960; UDP-N-acetylmuramoyl-tripeptide--D-alanyl-D-alanine ligase: murF.
  UDP-N-acetylmuramoyl-L-alanyl-D-glutamyl-6-carboxy-L-lysyl-D-alanyl-D-alanine + di-trans,poly-cis-Undecaprenyl phosphate => Undecaprenyl-diphospho-N-acetylmuramoyl-L-alanyl-D-glutamyl-meso-2,6-diaminopimeloyl-D-alanyl-D-alanine. UDP-N-acetylmuramoyl-L-alanyl-D-glutamyl-6-carboxy-L-lysyl-D-alanyl-D-alanine + di-trans,poly-cis-Undecaprenyl phosphate <=> UMP + Undecaprenyl-diphospho-N-acetylmuramoyl-L-alanyl-D-glutamyl-meso-2,6-diaminopimeloyl-D-alanyl-D-alanine (R05630, EC 2.7.8.13). Catalysed by phospho-N-acetylmuramoyl-pentapeptide-transferase: GLV81_14865.
  Undecaprenyl-diphospho-N-acetylmuramoyl-L-alanyl-D-glutamyl-meso-2,6-diaminopimeloyl-D-alanyl-D-alanine => Undecaprenyl-diphospho-N-acetylmuramoyl-(N-acetylglucosamine)-L-alanyl-D-glutamyl-meso-2,6-diaminopimeloyl-D-alanyl-D-alanine. Undecaprenyl-diphospho-N-acetylmuramoyl-L-alanyl-D-glutamyl-meso-2,6-diaminopimeloyl-D-alanyl-D-alanine + UDP-N-acetyl-alpha-D-glucosamine <=> Undecaprenyl-diphospho-N-acetylmuramoyl-(N-acetylglucosamine)-L-alanyl-D-glutamyl-meso-2,6-diaminopimeloyl-D-alanyl-D-alanine + UDP (R05032, EC 2.4.1.227). Catalysed by UDP-N-acetylglucosamine--N-acetylmuramyl-(pentapeptide) pyrophosphoryl-undecaprenol N-acetylglucosamine transferase: murG.
  UDP-N-acetyl-3-(1-carboxyvinyl)-D-glucosamine => UDP-N-acetylmuramate. UDP-N-acetylmuramate + NADP+ <=> UDP-N-acetyl-3-(1-carboxyvinyl)-D-glucosamine + NADPH + H+ (R03192, EC 1.3.1.98). Catalysed by UDP-N-acetylmuramate dehydrogenase: murB.
  D-Alanine <=> D-Alanyl-D-alanine. ATP + 2 D-Alanine <=> ADP + Orthophosphate + D-Alanyl-D-alanine (R01150, EC 6.3.2.4). Catalysed by D-alanine-D-alanine ligase: GLV81_10365.
  di-trans,poly-cis-Undecaprenol => di-trans,poly-cis-Undecaprenyl phosphate. ATP + di-trans,poly-cis-Undecaprenol <=> ADP + di-trans,poly-cis-Undecaprenyl phosphate (R05626, EC 2.7.1.66). Catalysed by undecaprenol kinase: GLV81_17985.
  trans,trans-Farnesyl diphosphate => di-trans,poly-cis-Undecaprenyl diphosphate. trans,trans-Farnesyl diphosphate + 8 Isopentenyl diphosphate <=> di-trans,poly-cis-Undecaprenyl diphosphate + 8 Diphosphate (R06447, EC 2.5.1.31). Catalysed by undecaprenyl diphosphate synthase: GLV81_01685.
  di-trans,poly-cis-Undecaprenyl diphosphate => di-trans,poly-cis-Undecaprenyl phosphate. di-trans,poly-cis-Undecaprenyl diphosphate + H2O <=> di-trans,poly-cis-Undecaprenyl phosphate + Orthophosphate (R05627, EC 3.6.1.27). Catalysed by undecaprenyl-diphosphatase: GLV81_15820.

[Other genes on the map]
  GLV81_14875: PASTA domain-containing protein [K03587; EC 3.4.16.4]
  mtgA (GLV81_18995): monofunctional biosynthetic peptidoglycan transglycosylase [K03814; EC 2.4.99.28]
  GLV81_06945: penicillin-binding protein [K05366; EC 2.4.99.28, 3.4.16.4]
  mrdA (GLV81_16865): penicillin-binding protein 2 [K05515; EC 3.4.16.4]
  GLV81_01245: hypothetical protein [K07259; EC 3.4.16.4, 3.4.21.-]
  dacB (GLV81_11725): D-alanyl-D-alanine carboxypeptidase/D-alanyl-D-alanine-endopeptidase [K07259; EC 3.4.16.4, 3.4.21.-]
